KDO(2)-lipid A biosynthesis in Sphingomonas aerolata

Class: Glycolipid biosynthesis. Proteins placed by automatic annotation (unreviewed entries).

Other members. Genes: acpP (C8J24_2515, A0A2T4YRX7)
